Pyridoxal 5'-phosphate biosynthesis in Piloderma croceum F 1598

Class: Cofactor biosynthesis. Proteins placed by automatic annotation (unreviewed entries).

Member: pyridoxal 5'-phosphate synthase (glutamine hydrolyzing) (EC 4.3.3.6). Genes: PILCRDRAFT_815117 (A0A0C3BM56)
  aldehydo-D-ribose 5-phosphate + D-glyceraldehyde 3-phosphate + L-glutamine = pyridoxal 5'-phosphate + L-glutamate + phosphate + 3 H2O + H(+) [RHEA:31507]
